# RNA processing > RNA modification > pseudouridylation > tRNA pseudouridine synthase (TruD)

Organism: Cucumis sativus L.
Source: MapMan bin assignment (PLAZA 5.0)

Genes assigned to this bin (2):
- CsaV3_1G045590
- CsaV3_UNG004080

Identifier: 16.5.3.3
Parent bin: RNA processing > RNA modification > pseudouridylation
